One subsystem of KBase model GCF_000632845.1, a genome-scale metabolic model of Ehrlichia japonica: 10 reactions.
The model file names no subsystems; reactions are grouped by the subsystem or pathway that their identifiers have in BiGG, VMH, KEGG or MetaCyc, so a group may be only a fragment of its pathway.

1. LPS heptose kinase I (LPS core synthesis)
   ATP + heptosyl-heptosyl-kdo2-lipidA => ADP + 4 H+ + phospho-heptosyl-heptosyl-kdo2-lipidA  (cytosol)

2. heptosyltransferase III (LPS core synthesis)
   ADP-L-glycero-D-manno-heptose + phospho-heptosyl-heptosyl-kdo2-lipidA => ADP + heptosyl-phospho-heptosyl-heptosyl-kdo2-lipidA  (cytosol)

3. LPS heptose kinase II (LPS core synthesis)
   ATP + heptosyl-phospho-heptosyl-heptosyl-kdo2-lipidA => ADP + H+ + phospho-heptosyl-phospho-heptosyl-heptosyl-kdo2-lipidA  (cytosol)

4. 3-deoxy-D-manno-octulosonic acid transferase III (LPS core biosynthesis)
   CMP-KDO + phospho-heptosyl-phospho-heptosyl-heptosyl-kdo2-lipidA => CMP + H+ + kdo-phospho-heptosyl-phospho-heptosyl-heptosyl-kdo2-lipidA  (cytosol)

5. rhamnosyltransferase I (LPS core biosynthesis)
   4 H+ + dTDP-rhamnose + kdo-phospho-heptosyl-phospho-heptosyl-heptosyl-kdo2-lipidA => dTDP + inner core oligosaccharide lipid A  (cytosol)

6. glucosyltransferase I (LPS core synthesis)
   UDP-glucose + inner core oligosaccharide lipid A => UDP + 4 H+ + glucosyl-inner core oligosaccharide lipid A  (cytosol)

7. galactosyltransferase I (LPS core synthesis)
   UDP-glucose + glucosyl-inner core oligosaccharide lipid A => UDP + galactosyl-glucosyl-inner core oligosaccharide lipid A  (cytosol)

8. glucosyltransferase II (LPS core synthesis)
   UDP-glucose + galactosyl-glucosyl-inner core oligosaccharide lipid A => UDP + glucosyl-galactosyl-glucosyl-inner core oligosaccharide lipid A  (cytosol)

9. glucosyltransferase III (LPS core synthesis)
   UDP-glucose + glucosyl-galactosyl-glucosyl-inner core oligosaccharide lipid A => UDP + glucosyl-glucosyl-galactosyl-glucosyl-inner core oligosaccharide lipid A  (cytosol)

10. heptosyltransferase IV (LPS core synthesis)
   ADP-L-glycero-D-manno-heptose + glucosyl-glucosyl-galactosyl-glucosyl-inner core oligosaccharide lipid A => ADP + core oligosaccharide lipid A  (cytosol)

Subsystem: Lipopolysaccharide Biosynthesis / Recycling